Ubiquinone biosynthesis in Acidothermaceae bacterium B102

Genome GCA_033097465.1 (Actinomycetota); 6 of 9 orthologous groups present.

- UbiA, 4-hydroxybenzoate polyprenyltransferase (COG0382; EC 2.5.1.39): acdb102_08980 (BEP12587.1, 302 aa), acdb102_26630 (BEP14352.1, 286 aa)
- UbiD, 3-polyprenyl-4-hydroxybenzoate decarboxylase catalytic subunit (COG0043; EC 4.1.1.98): acdb102_08990 (BEP12588.1, 480 aa)
- UbiX, 3-polyprenyl-4-hydroxybenzoate decarboxylase partner subunit (COG0163; EC 2.5.1.129): acdb102_08970 (BEP12586.1, 213 aa)
- UbiH, 2-polyprenyl-6-methoxyphenol hydroxylase (COG0654; EC 1.14.13.240): acdb102_16410 (BEP13330.1, 396 aa), acdb102_16710 (BEP13360.1, 413 aa), acdb102_23180 (BEP14007.1, 382 aa), acdb102_31500 (BEP14839.1, 486 aa), acdb102_31660 (BEP14855.1, 398 aa)
- AarF, Probable protein kinase of UbiI (COG0661): acdb102_02870 (BEP11976.1, 455 aa), acdb102_24260 (BEP14115.1, 540 aa)
- UbiG, 2-polyprenyl-6-hydroxyphenol methylase (COG2227; EC 2.1.1.222): acdb102_09770 (BEP12666.1, 416 aa), acdb102_25020 (BEP14191.1, 220 aa), acdb102_26640 (BEP14353.1, 250 aa), acdb102_29260 (BEP14615.1, 414 aa), acdb102_37810 (BEP15470.1, 278 aa)
Not found in this genome: UbiC (COG3161), COQ7 (COG2941), COQ4 (COG5031)
